Organism: Tannerella forsythia 92A2, genome GCF_000238215.1 (Bacteroidota); 8 of 11 orthologous groups of one pathway present.

- MurC, UDP-N-acetylmuramate-alanine ligase (COG0773; EC 6.3.2.8): BFO_RS01805 (WP_014223858.1, 459 aa)
- MurD, UDP-N-acetylmuramoylalanine-D-glutamate ligase (COG0771; EC 6.3.2.9): BFO_RS01820 (WP_014223860.1, 445 aa)
- MurE, UDP-N-acetylmuramyl tripeptide synthase (COG0769; EC 6.3.2.13): BFO_RS01830 (WP_014223862.1, 487 aa)
- MurF, UDP-N-acetylmuramyl pentapeptide synthase (COG0770; EC 6.3.2.10): BFO_RS05845 (WP_014224715.1, 431 aa), BFO_RS10740 (WP_014225744.1, 824 aa)
- Rfe, UDP-N-acetylmuramyl pentapeptide phosphotransferase/UDP-N-acetylglucosamine-1-phosphate transferase (COG0472; EC 2.7.8.13): BFO_RS01825 (WP_014223861.1, 421 aa)
- MurI, Glutamate racemase (COG0796; EC 5.1.1.3): BFO_RS06300 (WP_014224807.1, 275 aa)
- DdlA, D-alanine-D-alanine ligase (COG1181; EC 6.3.2.4): BFO_RS13565 (WP_014226360.1, 331 aa)
- Alr, Alanine racemase (COG0787; EC 5.1.1.1): BFO_RS10740 (WP_014225744.1, 824 aa)
Not found in this genome: MurA (COG0766), MurB (COG0812), MurG (COG0707)

Pathway or system: Mureine biosynthesis.
